Organism: Oryza barthii
Source: ObarthiiCyc enzyme list, placed on PMN pathways by enzyme name (computationally predicted pathway/genome database)

Reaction steps:
1. (2E,6E)-farnesyl diphosphate => (E,E)-α-farnesene + diphosphate (EC 4.2.3.46)
   no enzyme is linked to this step in the database
2. (2E,6E)-farnesyl diphosphate => (E)-β-farnesene + diphosphate (EC 4.2.3.47)
   enzyme: (E)-beta-farnesene synthase, encoded by OBART08G04130, OBART02G15770
3. (2E,6E)-farnesyl diphosphate => (Z,E)-α-farnesene + diphosphate (EC 4.2.3)
   no enzyme is linked to this step in the database
   follows step 1

Genes (2): OBART08G04130, OBART02G15770

This is the pathway farnesene biosynthesis

Identifier: PWY-5725
Pathway class: Generation of Precursor Metabolites and Energy; Sesquiterpenoid Biosynthesis
Linked pathways: (2E,6E)-farnesyl diphosphate -> trans, trans-farnesyl diphosphate biosynthesis
Evidence in the reference record: experimental
References: PMID 15918888

Summary (from the reference record of this pathway):
Farnesenes are a group of closely related sesquiterpenoids and occur as α- and β- isomers. The α-farnesene can exist in four isomeric forms, (E,E)-α-farnesene, (E,Z), (Z,Z), and (Z,E)-α-farnesene, of these, the most abundant one is (E,E)-alpha;-farnesene. (E,E)-α-farnesene is produced by a number of plant tissues in response to herbivory, wounding, pathogen and general defense [PMID 15896363] and it is emitted as an attractant in codling moth and is a sex pheromone in mice [PMID 1798765]. There is also evidence for differential levels of α-farnesene emissions from the flowers of various ecotypes of Arabidopsis, but it is unclear whether this is the E,E or E,Z form of the compound [PMID 15918888]. (E)-β-farnesene is regarded as an alarm pheromone of aphids and wild potato (S. barthaultii) releases this compound from its trichomes as a defense against aphids. This compound can also be detected in the set of volatiles emitted from Arabidopsis flowers [PMID 15918888]. Biosynthesis of (E,E)-α-farnesene has been extensively studied in apples as they result in a serious physiological condition called scald, affecting the commercial aspects of fruit storage and saleability [PMID 14740213]. Accumulation of (E,E)-α-farnesene is in the the epidermal and hypodermal cell layers of fruits, and high levels are reported in the epicuticular coating of scald-susceptible apples during the first weeks of storage [PMID 14740213]. Farnesenes are synthesized via the mevalonate pathway I through trans, trans-farnesyl diphosphate biosynthesis and the final rate limiting enzyme (farnesene synthase) converts (2E,6E)-farnesyl diphosphate into farnesene.
